Trehalose biosynthesis in Paraburkholderia ribeironis

Class: Glycan biosynthesis. Proteins placed by automatic annotation (unreviewed entries).

Member: alpha,alpha-trehalose-phosphate synthase (UDP-forming) (EC 2.4.1.15). Genes: otsA (BN2475_190246, A0A1N7RWC4), otsA (BN2475_270054, A0A1N7RZY4), otsA (BN2475_1260001, A0A1N7SNW1)
  D-glucose 6-phosphate + UDP-alpha-D-glucose = alpha,alpha-trehalose 6-phosphate + UDP + H(+) [RHEA:18889]
Member: trehalose-phosphatase (EC 3.1.3.12). Genes: otsB (BN2475_1260002, A0A1N7SQ79)
  alpha,alpha-trehalose 6-phosphate + H2O = alpha,alpha-trehalose + phosphate [RHEA:23420]
Other members. Genes: BN2475_210016 (A0A1N7RWT0)
